# Cellular respiration > oxidative phosphorylation > cytochrome c > CCM cytochrome c maturation system (system I) > heme chaperone (CcmE)

Organism: Erigeron canadensis
Source: MapMan bin assignment (PLAZA 5.0)

Genes assigned to this bin (1):
- ECA233G5908

Identifier: 2.4.4.2.2
Parent bin: Cellular respiration > oxidative phosphorylation > cytochrome c > CCM cytochrome c maturation system (system I)
